A KEGG organism pathway
Organism: Rossellomorea sp. y25 (Prokaryotes > Bacteria > Bacilli > Rossellomorea)
Genes are placed on KEGG's reference pathway by orthology. The organism may not use every step.

Reaction sequence 1 (genes listed for only part of it)
1) trans,trans-Farnesyl diphosphate => Presqualene diphosphate. 2 trans,trans-Farnesyl diphosphate <=> Diphosphate + Presqualene diphosphate (R00702, EC 2.5.1.96). Catalysed by 4,4'-diapophytoene synthase: V2W31_08045.
2) Presqualene diphosphate => 4,4'-Diapophytoene. Presqualene diphosphate <=> 4,4'-Diapophytoene + Diphosphate (R09793, EC 2.5.1.96). Catalysed by 4,4'-diapophytoene synthase: V2W31_08045.
3) 4,4'-Diapophytoene => 4,4'-Diaponeurosporene. Reaction R07653. No gene is listed for this step.
4) 4,4'-Diaponeurosporene => 4,4'-Diaponeurosporen-4-al. 4,4'-Diaponeurosporene + 2 Reduced acceptor + 2 Oxygen <=> 4,4'-Diaponeurosporen-4-al + 2 Acceptor + 3 H2O (R09727, EC 1.14.99.44). Catalysed by diapolycopene oxygenase: crtI (V2W31_04240), crtI (V2W31_12725).
5) 4,4'-Diaponeurosporen-4-al => 4,4'-Diaponeurosporenic acid. 4,4'-Diaponeurosporen-4-al + Reduced acceptor + Oxygen <=> 4,4'-Diaponeurosporenic acid + Acceptor + H2O (R09728, EC 1.2.99.-). Catalysed by diapolycopene oxygenase: crtI.
6) 4,4'-Diaponeurosporenic acid <=> Glucosyl-4,4'-diaponeurosporenoate (R07655, EC 2.4.1.-). Catalysed by 4,4'-diaponeurosporenoate glycosyltransferase: V2W31_04250, V2W31_12730.
7) Glucosyl-4,4'-diaponeurosporenoate <=> Staphyloxanthin (R07656, EC 2.3.1.-). Catalysed by glycosyl-4,4'-diaponeurosporenoate acyltransferase: V2W31_04245.

Further reactions
* 15-cis-Phytoene => all-trans-Phytofluene. 15-cis-Phytoene + Acceptor <=> all-trans-Phytofluene + Reduced acceptor (R09692, EC 1.3.99.28, 1.3.99.29, 1.3.99.31). Catalysed by phytoene desaturase: crtI (V2W31_08035), crtI (V2W31_08040), crtI (V2W31_13380).
* all-trans-Phytofluene => all-trans-zeta-Carotene. all-trans-Phytofluene + Acceptor <=> all-trans-zeta-Carotene + Reduced acceptor (R04787, EC 1.3.99.28, 1.3.99.29, 1.3.99.31). Catalysed by phytoene desaturase: crtI.
* all-trans-zeta-Carotene => all-trans-Neurosporene. all-trans-zeta-Carotene + Reduced acceptor + Oxygen <=> all-trans-Neurosporene + 2 H2O + Acceptor (R04798, EC 1.3.99.26, 1.3.99.28, 1.3.99.31). Catalysed by phytoene desaturase: crtI.
* all-trans-Neurosporene => Lycopene. all-trans-Neurosporene + Reduced acceptor + Oxygen <=> Lycopene + Acceptor + 2 H2O (R04800, EC 1.3.99.26, 1.3.99.31). Catalysed by phytoene desaturase: crtI.
* 4,4'-Diaponeurosporene => 4,4'-Diaponeurosporenic acid. 4,4'-Diaponeurosporene + 3 Reduced acceptor + 3 Oxygen <=> 4,4'-Diaponeurosporenic acid + 3 Acceptor + 4 H2O (R07654). Catalysed by diapolycopene oxygenase: crtI.
* 4,4'-Diapolycopene => 4,4'-Diapolycopenedial. 4,4'-Diapolycopene + 4 Reduced acceptor + 4 Oxygen <=> 4,4'-Diapolycopenedial + 4 Acceptor + 6 H2O (R09671, EC 1.14.99.44). Catalysed by diapolycopene oxygenase: crtI.

The pathway described above: Carotenoid biosynthesis - Rossellomorea sp. y25
KEGG pathway ross00906
Class: Metabolism > Metabolism of terpenoids and polyketides
